# Secondary metabolism > terpenoids > isoprenyl diphosphate biosynthesis > geranyl diphosphate synthase complex > regulatory subunit SSU/IDS12

Organism: Manihot esculenta
Source: MapMan bin assignment (MapMan store resource 540)

Genes assigned to this bin (1):
- LOC110626837 (heterodimeric geranylgeranyl pyrophosphate synthase small subunit, chloroplastic)

Identifier: 9.1.3.1.2
Parent bin: Secondary metabolism > terpenoids > isoprenyl diphosphate biosynthesis > geranyl diphosphate synthase complex
